L-phenylalanine biosynthesis in Corynebacterium doosanense CAU 212 = DSM 45436

Class: Amino-acid biosynthesis. Proteins placed by automatic annotation (unreviewed entries).

Sub-pathway: phenylpyruvate from prephenate
Step 1 of 1: prephenate dehydratase (EC 4.2.1.51). Genes: CDOO_12710 (A0A097IIR9)
  prephenate + H(+) = 3-phenylpyruvate + CO2 + H2O [RHEA:21648]
